Methane metabolism in unclassified Bacteroides (metagenomic species pangenome msp_1904)
Subsystem of Gut microbiome atlas model msp_1904, a genome-scale metabolic model of unclassified Bacteroides (metagenomic species pangenome msp_1904). It holds 3 reactions.
The model file names no subsystems; reactions are grouped by the subsystem or pathway that their identifiers have in BiGG, VMH, KEGG or MetaCyc, so a group may be only a fragment of its pathway.

- H2O + S-Formylglutathione → GSH + Formate + H+ in the cytosol. S-Formylglutathione hydrolase (EC 3.1.2.12), no gene assigned.
- ATP + D-fructose-6-phosphate → ADP + D-fructose-1,6-bisphosphate in the cytosol. ATP:D-fructose-6-phosphate 1-phosphotransferase (EC 2.7.1.11), no gene assigned.
- H2O + D-fructose-1,6-bisphosphate → Phosphate + H+ + D-fructose-6-phosphate in the cytosol. D-Fructose-1,6-bisphosphate 1-phosphohydrolase (EC 3.1.3.11), no gene assigned.